Coenzyme metabolism > phylloquinone biosynthesis > 2-succinylbenzoate:CoA ligase (MenE)
Actinidia chinensis, MapMan bin assignment (PLAZA 5.0)

Identifier: 7.14.4
Parent bin: Coenzyme metabolism > phylloquinone biosynthesis

Genes assigned to this bin (1):
- Actinidia33686
